Purine nucleoside salvage in Ornithobacterium rhinotracheale DSM 15997

Class: Purine metabolism. Proteins placed by automatic annotation (unreviewed entries).

Other members. Genes: Ornrh_2290 (I4A387)
